Organism: Streptomyces mangrovisoli. Proteins placed by automatic annotation (unreviewed entries).

Sub-pathway: D-ribose 5-phosphate from beta-D-ribopyranose
Step 2 of 2: ribokinase (EC 2.7.1.15). Genes: rbsK (WN71_022370, A0A1J4NWW6), rbsK (WN71_004800, A0A1J4P6I4)
  D-ribose + ATP = D-ribose 5-phosphate + ADP + H(+) [RHEA:13697]

Pathway: D-ribose degradation (carbohydrate metabolism) in Streptomyces mangrovisoli.
